A KEGG organism pathway
Organism: Macrobrachium nipponense (oriental river prawn) (Eukaryotes > Animals > other Arthropods > Crustaceans)
The steps and any description are KEGG's general ones. This genome's genes are matched to them by orthology.

[Reaction sequence 1]
Step 1: (Gal)2 (GlcA)1 (Xyl)1 (Ser)1 => (Gal)2 (GalNAc)1 (GlcA)1 (Xyl)1 (Ser)1. UDP-N-acetyl-D-galactosamine + G00157 <=> UDP + G00158 (R05929, EC 2.4.1.174). Catalysed by chondroitin sulfate N-acetylgalactosaminyltransferase 1/2: 135218300, 135222851, 135210266.
Step 2: (Gal)2 (GalNAc)1 (GlcA)1 (Xyl)1 (Ser)1 => (Gal)2 (GalNAc)1 (GlcA)2 (Xyl)1 (Ser)1. UDP-D-glucuronate + G00158 <=> UDP + G00159 (R05931, EC 2.4.1.226). Catalysed by chondroitin polymerizing factor: Chpf (135226962).
Step 3: (Gal)2 (GalNAc)1 (GlcA)2 (Xyl)1 (Ser)1 => (Gal)2 (GalNAc)2 (GlcA)2 (Xyl)1 (Ser)1. UDP-N-acetyl-D-galactosamine + G00159 <=> UDP + G00160 (R05932, EC 2.4.1.175). Catalysed by chondroitin polymerizing factor: Chpf.

[Reaction sequence 2 (genes listed for only part of it)]
Step 1: [Protein]-L-serine => (Xyl)1 (Ser)1. UDP-D-xylose + [Protein]-L-serine <=> UDP + G00154 (R05925, EC 2.4.2.26). Catalysed by protein xylosyltransferase: oxt (135219926).
Step 2: (Xyl)1 (Ser)1 => (Gal)1 (Xyl)1 (Ser)1. Reaction R05926. No gene is listed for this step.
Step 3: (Gal)1 (Xyl)1 (Ser)1 => (Gal)2 (Xyl)1 (Ser)1. UDP-D-galactose + G00155 <=> UDP + G00156 (R05927, EC 2.4.1.134). Catalysed by galactosylxylosylprotein 3-beta-galactosyltransferase: 135220596.
Step 4: (Gal)2 (Xyl)1 (Ser)1 => (Gal)2 (GlcA)1 (Xyl)1 (Ser)1. UDP-D-glucuronate + G00156 <=> UDP + G00157 (R05928, EC 2.4.1.135). Catalysed by galactosylgalactosylxylosylprotein 3-beta-glucuronosyltransferase 3: GlcAT-I (135212033).

[Other genes on the map]
135214454: carbohydrate sulfotransferase 11-like [K01017; EC 2.8.2.5]
135201357: carbohydrate sulfotransferase 11-like [K01017; EC 2.8.2.5]
135202550: carbohydrate sulfotransferase 10-like [K01017; EC 2.8.2.5]
135203161: carbohydrate sulfotransferase 10-like isoform X1 [K01017; EC 2.8.2.5]
135218997: carbohydrate sulfotransferase 11-like [K01017; EC 2.8.2.5]
135219816: carbohydrate sulfotransferase 11-like [K01017; EC 2.8.2.5]
135220014: carbohydrate sulfotransferase 12-like [K01017; EC 2.8.2.5]
135220129: carbohydrate sulfotransferase 11-like [K01017; EC 2.8.2.5]
135221096: carbohydrate sulfotransferase 11-like isoform X1 [K01017; EC 2.8.2.5]
135223246: carbohydrate sulfotransferase 11-like [K01017; EC 2.8.2.5]
135223661: carbohydrate sulfotransferase 11-like [K01017; EC 2.8.2.5]
135209876: carbohydrate sulfotransferase 11-like [K01017; EC 2.8.2.5]
135224211: carbohydrate sulfotransferase 11-like [K01017; EC 2.8.2.5]
135195990: carbohydrate sulfotransferase 11-like [K01017; EC 2.8.2.5]
135197302: carbohydrate sulfotransferase 11-like isoform X1 [K01017; EC 2.8.2.5]
135210996: carbohydrate sulfotransferase 9-like isoform X1 [K01017; EC 2.8.2.5]
135226785: carbohydrate sulfotransferase 11-like [K01017; EC 2.8.2.5]
135202745: carbohydrate sulfotransferase 11-like [K04742; EC 2.8.2.5]
135203471: carbohydrate sulfotransferase 12-like [K04742; EC 2.8.2.5]
135218998: carbohydrate sulfotransferase 11-like [K07779; EC 2.8.2.5]
135219056: carbohydrate sulfotransferase 12-like [K07779; EC 2.8.2.5]
135221094: carbohydrate sulfotransferase 11-like [K07779; EC 2.8.2.5]
135219180: carbohydrate sulfotransferase 1-like [K01020; EC 2.8.2.17]
135207842: carbohydrate sulfotransferase 3-like [K01020; EC 2.8.2.17]
135224146: carbohydrate sulfotransferase 3-like [K01020; EC 2.8.2.17]
135199948: LOW QUALITY PROTEIN: carbohydrate sulfotransferase 15-like [K08106; EC 2.8.2.33]

Name of this pathway: Glycosaminoglycan biosynthesis - chondroitin sulfate / dermatan sulfate - Macrobrachium nipponense (oriental river prawn)
KEGG pathway mnz00532
Class: Metabolism > Glycan biosynthesis and metabolism

[Modules complete in this genome]
Glycosaminoglycan biosynthesis, chondroitin sulfate backbone (M00058)
